MapMan bin: Multi-process regulation > circadian clock system > evening element regulation > Evening Complex (EC)
Species: Chenopodium quinoa
Database: MapMan bin assignment (MapMan store resource 546)
Identifier: 27.1.6.3
Parent bin: Multi-process regulation > circadian clock system > evening element regulation
Child terms with annotated genes: Multi-process regulation > circadian clock system > evening element regulation > Evening Complex (EC) > component LUX (3); Multi-process regulation > circadian clock system > evening element regulation > Evening Complex (EC) > component ELF3 (5); Multi-process regulation > circadian clock system > evening element regulation > Evening Complex (EC) > component ELF4 (7)

Multi-process regulation > circadian clock system > evening element regulation > Evening Complex (EC) > component LUX (3):
aur62030280-ra, aur62040712-ra, aur62012124-ra

Multi-process regulation > circadian clock system > evening element regulation > Evening Complex (EC) > component ELF3 (5):
- aur62009205-ra
- aur62022273-ra
- aur62031978-ra
- aur62040202-ra
- aur62043053-ra

Multi-process regulation > circadian clock system > evening element regulation > Evening Complex (EC) > component ELF4 (7):
aur62009009-ra aur62012246-ra aur62012247-ra aur62022877-ra aur62022878-ra aur62023293-ra aur62043979-ra
